One subsystem of EMBL GEMs Rubidibacter lacunae KORDI 51 2, a genome-scale metabolic model of Rubidibacter lacunae KORDI 51 2: 116 reactions and 97 genes.
The model file names no subsystems; reactions are grouped by the subsystem or pathway that their identifiers have in BiGG, VMH, KEGG or MetaCyc, so a group may be only a fragment of its pathway.

1. 4-amino-4-deoxychorismate synthase, EC 2.6.1.85
   Chorismate + L-Glutamine → 4-amino-4-deoxychorismate + L-Glutamate  (cytosol)
   Genes: WP_084202410.1

2. 4-aminobenzoate synthase, EC 4.1.3.38
   4-amino-4-deoxychorismate → 4-Aminobenzoate + H+ + Pyruvate  (cytosol)
   Genes: WP_051358082.1 or WP_084202410.1

3. 1-deoxy-D-xylulose 5-phosphate synthase, EC 2.2.1.7
   Glyceraldehyde 3-phosphate + H+ + Pyruvate → CO2 + 1-deoxy-D-xylulose 5-phosphate  (cytosol)
   Genes: WP_022606489.1

4. 1-deoxy-D-xylulose reductoisomerase, EC 1.1.1.267
   1-deoxy-D-xylulose 5-phosphate + H+ + Nicotinamide adenine dinucleotide phosphate - reduced → 2-C-methyl-D-erythritol 4-phosphate + Nicotinamide adenine dinucleotide phosphate  (cytosol)
   Genes: WP_022607671.1

5. 2-C-methyl-D-erythritol 4-phosphate cytidylyltransferase, EC 2.7.7.60
   2-C-methyl-D-erythritol 4-phosphate + CTP + H+ → 4-(cytidine 5'-diphospho)-2-C-methyl-D-erythritol + Diphosphate  (cytosol)
   Genes: WP_022608943.1

6. 4-(cytidine 5'-diphospho)-2-C-methyl-D-erythritol kinase, EC 2.7.1.148
   4-(cytidine 5'-diphospho)-2-C-methyl-D-erythritol + ATP → 2-phospho-4-(cytidine 5'-diphospho)-2-C-methyl-D-erythritol + ADP + H+  (cytosol)
   Genes: WP_022608742.1

7. 2-C-methyl-D-erythritol 2,4-cyclodiphosphate synthase, EC 4.6.1.12
   2-phospho-4-(cytidine 5'-diphospho)-2-C-methyl-D-erythritol → 2-C-methyl-D-erythritol 2,4-cyclodiphosphate + CMP  (cytosol)
   Genes: WP_022604264.1

8. Pyridoxine 5'-phosphate synthase
   1-deoxy-D-xylulose 5-phosphate + Nicotinamide adenine dinucleotide + O-Phospho-4-hydroxy-L-threonine → CO2 + H+ + 2 H2O + Nicotinamide adenine dinucleotide - reduced + Pyridoxine 5'-phosphate + Phosphate  (cytosol)
   Genes: WP_022603998.1

9. Pyridoxine 5'-phosphate oxidase, EC 1.4.3.5
   O2 + Pyridoxine 5'-phosphate → Hydrogen peroxide + Pyridoxal 5'-phosphate  (cytosol)
   Genes: WP_022604232.1 or WP_022608240.1 or WP_040656289.1

10. D-alanine transaminase
   D-Alanine + Pyridoxal 5'-phosphate → Pyridoxamine 5'-phosphate + Pyruvate  (cytosol)
   Genes: WP_022605981.1

11. Pyridoxamine 5'-phosphate oxidase, EC 1.4.3.5
   H2O + O2 + Pyridoxamine 5'-phosphate → Hydrogen peroxide + Ammonium + Pyridoxal 5'-phosphate  (cytosol)
   Genes: WP_022604232.1 or WP_022608240.1 or WP_040656289.1

12. Alanine transaminase
   L-Alanine + Pyridoxal 5'-phosphate → Pyridoxamine 5'-phosphate + Pyruvate  (cytosol)
   Genes: WP_022605981.1

13. Pyridoxal 5-phosphate phosphatase, EC 3.1.3.74
   H2O + Pyridoxal 5'-phosphate → Phosphate + Pyridoxal  (cytosol)
   Genes: WP_040655915.1

14. Pyridoxal kinase, EC 2.7.1.35
   ATP + Pyridoxal → ADP + H+ + Pyridoxal 5'-phosphate  (cytosol)

15. Pyridoxine 5-phosphate phosphatase, EC 3.1.3.74
   H2O + Pyridoxine 5'-phosphate → Phosphate + Pyridoxine  (cytosol)
   Genes: WP_040655915.1

16. Pyridoxine kinase, EC 2.7.1.35
   ATP + Pyridoxine → ADP + H+ + Pyridoxine 5'-phosphate  (cytosol)

17. Thiazole phosphate synthesis
   ATP + L-Cysteine + 1-deoxy-D-xylulose 5-phosphate + L-Tyrosine → 4-Methyl-5-(2-phosphoethyl)-thiazole + L-Alanine + AMP + CO2 + H+ + H2O + Diphosphate + 4-Hydroxy-benzyl alcohol  (cytosol)
   Genes: WP_022606533.1 or WP_022607865.1

18. Thiamine-phosphate diphosphorylase, EC 2.5.1.3
   2-Methyl-4-amino-5-hydroxymethylpyrimidine diphosphate + 4-Methyl-5-(2-phosphoethyl)-thiazole + H+ → Diphosphate + Thiamin monophosphate  (cytosol)
   Genes: WP_022604247.1 or WP_022607867.1

19. Thiamine-phosphate kinase, EC 2.7.4.16
   ATP + Thiamin monophosphate → ADP + Thiamine diphosphate  (cytosol)
   Genes: WP_022605964.1

20. 2-oxoglutarate decarboxylase, EC 4.1.1.71
   2-Oxoglutarate + H+ + Thiamine diphosphate → CO2 + Succinate semialdehyde-thiamin diphosphate anion  (cytosol)
   Genes: WP_022609292.1

21. 2-succinyl-6-hydroxy-2,4-cyclohexadiene 1-carboxylate synthase
   Isochorismate + Succinate semialdehyde-thiamin diphosphate anion → 2-Succinyl-6-hydroxy-2,4-cyclohexadiene-1-carboxylate + Pyruvate + Thiamine diphosphate  (cytosol)
   Genes: WP_022609292.1

22. O-succinylbenzoate-CoA synthase, EC 4.2.1.113
   2-Succinyl-6-hydroxy-2,4-cyclohexadiene-1-carboxylate → H2O + O-Succinylbenzoate  (cytosol)
   Genes: WP_040655220.1

23. O-succinylbenzoate-CoA ligase, EC 6.2.1.26
   ATP + Coenzyme A + O-Succinylbenzoate → AMP + Diphosphate + O-Succinylbenzoyl-CoA  (cytosol)
   Genes: WP_022605535.1

24. Naphthoate synthase, EC 4.1.3.36
   O-Succinylbenzoyl-CoA → Coenzyme A + 1,4-Dihydroxy-2-naphthoate  (cytosol)
   Genes: WP_022608600.1

25. 1,4-dihydroxy-2-naphthoate octaprenyltransferase, EC 2.5.1.74
   1,4-Dihydroxy-2-naphthoate + H+ + All-trans-Octaprenyl diphosphate → 2-Demethylmenaquinol 8 + CO2 + Diphosphate  (cytosol)

26. S-adenosylmethione:2-demthylmenaquinole methyltransferase (menaquinone 8), EC 2.1.1.163
   2-Demethylmenaquinol 8 + S-Adenosyl-L-methionine → S-Adenosyl-L-homocysteine + H+ + Menaquinol 8  (cytosol)
   Genes: WP_022603932.1 or WP_022606983.1

27. Dihydrofolate synthase, EC 6.3.2.17
   ATP + Dihydropteroate + L-Glutamate → ADP + 7,8-Dihydrofolate + H+ + Phosphate  (cytosol)
   Genes: WP_022608872.1 or WP_040655881.1

28. Dihydrofolate reductase, EC 1.5.1.3
   7,8-Dihydrofolate + H+ + Nicotinamide adenine dinucleotide phosphate - reduced ⇌ Nicotinamide adenine dinucleotide phosphate + 5,6,7,8-Tetrahydrofolate  (cytosol)

29. Gamma-glutamylcysteine synthetase, EC 6.3.2.2
   ATP + L-Cysteine + L-Glutamate → ADP + Gamma-L-Glutamyl-L-cysteine + H+ + Phosphate  (cytosol)

30. Glutathione synthetase, EC 6.3.2.3
   ATP + Gamma-L-Glutamyl-L-cysteine + Glycine → ADP + Reduced glutathione + H+ + Phosphate  (cytosol)
   Genes: WP_022608918.1

31. Glutathione oxidoreductase, EC 1.8.1.7
   Oxidized glutathione + H+ + Nicotinamide adenine dinucleotide phosphate - reduced ⇌ 2 Reduced glutathione + Nicotinamide adenine dinucleotide phosphate  (cytosol)
   Genes: WP_022603695.1

32. Glutamyl-tRNA synthetase, EC 6.1.1.24
   ATP + L-Glutamate + TRNA (Glu) → AMP + L-Glutamyl-tRNA(Glu) + Diphosphate  (cytosol)
   Genes: WP_022605642.1 or WP_022607570.1

33. Glutamyl-tRNA reductase, EC 1.2.1.70
   L-Glutamyl-tRNA(Glu) + H+ + Nicotinamide adenine dinucleotide phosphate - reduced → L-Glutamate 1-semialdehyde + Nicotinamide adenine dinucleotide phosphate + TRNA (Glu)  (cytosol)
   Genes: WP_022609303.1

34. Glutamate-1-semialdehyde aminotransferase, EC 5.4.3.8
   L-Glutamate 1-semialdehyde ⇌ 5-Amino-4-oxopentanoate  (cytosol)
   Genes: WP_022608876.1

35. Porphobilinogen synthase, EC 4.2.1.24
   2 5-Amino-4-oxopentanoate → H+ + 2 H2O + Porphobilinogen  (cytosol)
   Genes: WP_022609257.1

36. Hydroxymethylbilane synthase, EC 4.3.1.8
   H2O + 4 Porphobilinogen → Hydroxymethylbilane + 4 Ammonium  (cytosol)
   Genes: WP_022608090.1

37. Uroporphyrinogen-III synthase, EC 4.2.1.75
   Hydroxymethylbilane → H2O + Uroporphyrinogen III  (cytosol)
   Genes: WP_022607675.1

38. Uroporphyrinogen methyltransferase, EC 2.1.1.107
   2 S-Adenosyl-L-methionine + Uroporphyrinogen III → 2 S-Adenosyl-L-homocysteine + Dihydrosirohydrochlorin + H+  (cytosol)
   Genes: WP_040655278.1 or WP_040655797.1

39. Sirohydrochlorin dehydrogenase (NAD), EC 1.3.1.76
   Dihydrosirohydrochlorin + Nicotinamide adenine dinucleotide → H+ + Nicotinamide adenine dinucleotide - reduced + Sirohydrochlorin  (cytosol)
   Genes: WP_040655278.1

40. Sirohydrochlorin ferrochelatase, EC 4.99.1.4
   Fe2+ + Sirohydrochlorin → 3 H+ + Siroheme  (cytosol)
   Genes: WP_040655278.1

41. SHCHD3
   Dihydrosirohydrochlorin + Nicotinamide adenine dinucleotide → H+ + Nicotinamide adenine dinucleotide - reduced + Sirohydrochlorin 2  (cytosol)
   Genes: WP_040655278.1

42. Uroporphyrinogen decarboxylase (uroporphyrinogen III), EC 4.1.1.37
   4 H+ + Uroporphyrinogen III → 4 CO2 + Coproporphyrinogen III  (cytosol)
   Genes: WP_022608261.1

43. Coproporphyrinogen oxidase (O2 required), EC 1.3.3.3
   Coproporphyrinogen III + 2 H+ + O2 → 2 CO2 + 2 H2O + Protoporphyrinogen IX  (cytosol)
   Genes: WP_022608988.1 or WP_022609305.1

44. Protoporphyrinogen oxidase (aerobic), EC 1.3.3.4
   1.5 O2 + Protoporphyrinogen IX → 3 H2O + Protoporphyrin  (cytosol)
   Genes: WP_084202453.1

45. Ferrochelatase, EC 4.99.1.1
   Fe2+ + Protoporphyrin → 2 H+ + Protoheme  (cytosol)
   Genes: WP_022605902.1

46. Heme O synthase, EC 2.5.1.-
   Farnesyl diphosphate + H2O + Protoheme → Heme O + Diphosphate  (cytosol)
   Genes: WP_022606297.1

47. O-Phospho-4-hydroxy-L-threonine:2-oxoglutarate aminotransferase, EC 2.6.1.52
   L-Glutamate + 2-Oxo-3-hydroxy-4-phosphobutanoate ⇌ 2-Oxoglutarate + O-Phospho-4-hydroxy-L-threonine  (cytosol)

48. 5-amino-6-(5-phosphoribosylamino)uracil reductase, EC 1.1.1.193
   5-Amino-6-(5'-phosphoribosylamino)uracil + H+ + Nicotinamide adenine dinucleotide phosphate - reduced → 5-Amino-6-(5'-phosphoribitylamino)uracil + Nicotinamide adenine dinucleotide phosphate  (cytosol)
   Genes: WP_040656539.1

49. Pyrimidine phosphatase, EC 3.1.3.-
   5-Amino-6-(5'-phosphoribitylamino)uracil + H2O → 4-(1-D-Ribitylamino)-5-aminouracil + Phosphate  (cytosol)

50. Riboflavin synthase, EC 2.5.1.78
   4-(1-D-Ribitylamino)-5-aminouracil + 3,4-dihydroxy-2-butanone 4-phosphate → 6,7-Dimethyl-8-(1-D-ribityl)lumazine + 2 H2O + Phosphate  (cytosol)
   Genes: WP_022606954.1

51. Riboflavin synthase, EC 2.5.1.9
   2 6,7-Dimethyl-8-(1-D-ribityl)lumazine → 4-(1-D-Ribitylamino)-5-aminouracil + Riboflavin  (cytosol)
   Genes: WP_022604834.1

52. Riboflavin kinase, EC 2.7.1.26
   ATP + Riboflavin → ADP + FMN + H+  (cytosol)
   Genes: WP_022607663.1

53. FMN adenylyltransferase, EC 2.7.7.2
   ATP + FMN + H+ → Flavin adenine dinucleotide oxidized + Diphosphate  (cytosol)
   Genes: WP_022607663.1

54. Aspartate 1-decarboxylase, EC 4.1.1.15
   L-Aspartate + H+ → Beta-Alanine + CO2  (cytosol)
   Genes: WP_022605757.1 or WP_022609340.1

55. Pantothenate synthase, EC 6.3.2.1
   Beta-Alanine + ATP + (R)-Pantoate → AMP + H+ + (R)-Pantothenate + Diphosphate  (cytosol)
   Genes: WP_022607031.1

56. Pantothenate kinase, EC 2.7.1.33
   ATP + (R)-Pantothenate → D-4'-Phosphopantothenate + ADP + H+  (cytosol)
   Genes: WP_040656275.1

57. L-aspartate oxidase
   L-Aspartate + Ubiquinone-8 → H+ + Iminoaspartate + Ubiquinol-8  (cytosol)
   Genes: WP_084202485.1

58. Quinolinate synthase, EC 2.5.1.72
   Dihydroxyacetone phosphate + Iminoaspartate → 2 H2O + Phosphate + Quinolinate  (cytosol)
   Genes: WP_022605852.1

59. Nicotinate-nucleotide diphosphorylase (carboxylating), EC 2.4.2.19
   2 H+ + 5-Phospho-alpha-D-ribose 1-diphosphate + Quinolinate → CO2 + Nicotinate D-ribonucleotide + Diphosphate  (cytosol)
   Genes: WP_022609054.1

60. L-aspartate oxidase
   L-Aspartate + Menaquinone 8 → H+ + Iminoaspartate + Menaquinol 8  (cytosol)
   Genes: WP_084202485.1

61. L-aspartate oxidase, EC 1.5.99
   L-Aspartate + Fumarate → H+ + Iminoaspartate + Succinate  (cytosol)
   Genes: WP_084202485.1

62. L-aspartate oxidase, EC 1.4.3.16
   L-Aspartate + O2 → H+ + Hydrogen peroxide + Iminoaspartate  (cytosol)
   Genes: WP_084202485.1

63. Biotin synthase, EC 2.8.1.6
   Dethiobiotin + 2 Sulfur ⇌ Biotin + Hydrogen sulfide  (cytosol)
   Genes: WP_022607604.1

64. Cobinamide adenyltransferase, EC 2.5.1.17
   ATP + Cobinamide + H+ ⇌ Adenosyl cobinamide + Inorganic triphosphate  (cytosol)
   Genes: WP_022606246.1 or WP_022608132.1

65. Cob(I)alamin adenosyltransferase, EC 2.5.1.17
   ATP + Cob(I)alamin + H+ ⇌ Adenosylcobalamin + Inorganic triphosphate  (cytosol)
   Genes: WP_022606246.1 or WP_022608132.1

66. Cobinamide adenyltransferase
   ATP + Cobinamide + H2O → Adenosyl cobinamide + Phosphate + Diphosphate  (cytosol)
   Genes: WP_022606246.1

67. Cob(I)alamin adenosyltransferase, EC 2.5.1.17
   ATP + Cob(I)alamin + H2O → Adenosylcobalamin + Phosphate + Diphosphate  (cytosol)
   Genes: WP_022606246.1

68. Chorismate pyruvate lyase, EC 4.1.3.40
   Chorismate → 4-Hydroxybenzoate + Pyruvate  (cytosol)

69. Hydroxybenzoate octaprenyltransferase, EC 2.5.1.39
   4-Hydroxybenzoate + All-trans-Octaprenyl diphosphate → 3-Octaprenyl-4-hydroxybenzoate + Diphosphate  (cytosol)
   Genes: WP_040654555.1

70. Octaprenyl-hydroxybenzoate decarboxylase, EC 4.1.1.98
   3-Octaprenyl-4-hydroxybenzoate + H+ → 2-Octaprenylphenol + CO2  (cytosol)
   Genes: WP_022606527.1 or WP_022608677.1

71. 2-Octaprenylphenol hydroxylase
   2-Octaprenylphenol + 0.5 O2 → 2-Octaprenyl-6-hydroxyphenol  (cytosol)
   Genes: WP_022608253.1 or WP_022608947.1

72. 3,4-Dihydroxy-2-butanone-4-phosphate synthase, EC 4.1.99.12
   D-Ribulose 5-phosphate → 3,4-dihydroxy-2-butanone 4-phosphate + Formate + H+  (cytosol)
   Genes: WP_022605660.1

73. 1-hydroxy-2-methyl-2-(E)-butenyl 4-diphosphate reductase (dmpp), EC 1.17.1.2
   H+ + 1-hydroxy-2-methyl-2-(E)-butenyl 4-diphosphate + Nicotinamide adenine dinucleotide - reduced → Dimethylallyl diphosphate + H2O + Nicotinamide adenine dinucleotide  (cytosol)
   Genes: WP_022608397.1

74. Dimethylallyltranstransferase, EC 2.5.1.1
   Dimethylallyl diphosphate + Isopentenyl diphosphate → Geranyl diphosphate + Diphosphate  (cytosol)
   Genes: WP_022604134.1 or WP_022604403.1

75. Geranyltranstransferase, EC 2.5.1.10
   Geranyl diphosphate + Isopentenyl diphosphate → Farnesyl diphosphate + Diphosphate  (cytosol)
   Genes: WP_022604134.1 or WP_022607030.1

76. Octaprenyl pyrophosphate synthase, EC 2.5.1.90
   Farnesyl diphosphate + 5 Isopentenyl diphosphate → All-trans-Octaprenyl diphosphate + 5 Diphosphate  (cytosol)
   Genes: WP_022604134.1

77. Isopentenyl-diphosphate D-isomerase, EC 5.3.3.2
   Isopentenyl diphosphate ⇌ Dimethylallyl diphosphate  (cytosol)
   Genes: WP_084202381.1

78. Erythrose 4-phosphate dehydrogenase, EC 1.2.1.72
   D-Erythrose 4-phosphate + H2O + Nicotinamide adenine dinucleotide ⇌ 4-Phospho-D-erythronate + 2 H+ + Nicotinamide adenine dinucleotide - reduced  (cytosol)

79. Erythronate 4-phosphate (4per) dehydrogenase, EC 1.1.1.290
   4-Phospho-D-erythronate + Nicotinamide adenine dinucleotide ⇌ H+ + Nicotinamide adenine dinucleotide - reduced + 2-Oxo-3-hydroxy-4-phosphobutanoate  (cytosol)

80. GTP cyclohydrolase I, EC 3.5.4.16
   GTP + H2O → 2-Amino-4-hydroxy-6-(erythro-1,2,3-trihydroxypropyl)dihydropteridine triphosphate + Formate + H+  (cytosol)
   Genes: WP_022603656.1 or WP_051358258.1

81. Dihydroneopterin triphosphate pyrophosphatase, EC 3.6.1.67
   2-Amino-4-hydroxy-6-(erythro-1,2,3-trihydroxypropyl)dihydropteridine triphosphate + H2O → Dihydroneopterin monophosphate + H+ + Diphosphate  (cytosol)
   Genes: WP_022605853.1 or WP_022608302.1

82. Dihydroneopterin monophosphate dephosphorylase, EC 3.6.1.-
   Dihydroneopterin monophosphate + H2O → Dihydroneopterin + Phosphate  (cytosol)
   Genes: WP_022608275.1 or WP_022608302.1

83. GTP diphosphokinase, EC 2.7.6.5
   ATP + GTP → AMP + Guanosine 3'-diphosphate 5'-triphosphate + H+  (cytosol)
   Genes: WP_040655960.1

84. Guanosine 3'-diphosphate 5'-triphosphate 3'-diphosphatase, EC 3.1.7.2
   Guanosine 3'-diphosphate 5'-triphosphate + H2O → GTP + Diphosphate  (cytosol)

85. Hydroxymethylpyrimidine kinase (ATP), EC 2.7.1.49
   4-Amino-5-hydroxymethyl-2-methylpyrimidine + ATP → 4-Amino-2-methyl-5-phosphomethylpyrimidine + ADP + H+  (cytosol)
   Genes: WP_022604247.1

86. Phosphomethylpyrimidine kinase, EC 2.7.4.7
   4-Amino-2-methyl-5-phosphomethylpyrimidine + ATP → 2-Methyl-4-amino-5-hydroxymethylpyrimidine diphosphate + ADP  (cytosol)
   Genes: WP_022604247.1

87. Isochorismate synthase, EC 5.4.4.2
   Chorismate ⇌ Isochorismate  (cytosol)
   Genes: WP_051358248.1

88. Isochorismatase, EC 3.3.2.1
   H2O + Isochorismate → 2,3-Dihydro-2,3-dihydroxybenzoate + Pyruvate  (cytosol)

89. 2,3-dihydro-2,3-dihydroxybenzoate dehydrogenase, EC 1.3.1.28
   2,3-Dihydro-2,3-dihydroxybenzoate + Nicotinamide adenine dinucleotide ⇌ 2,3-Dihydroxybenzoate + H+ + Nicotinamide adenine dinucleotide - reduced  (cytosol)
   Genes: WP_022608544.1

90. 2,3-dihydroxybenzoate adenylate synthase, EC 2.7.7.58
   2,3-Dihydroxybenzoate + ATP + H+ → (2,3-Dihydroxybenzoyl)adenylate + Diphosphate  (cytosol)

91. Enterochelin synthase
   3 (2,3-Dihydroxybenzoyl)adenylate + 3 L-seryl-AMP → 6 AMP + Enterochelin + 6 H+  (cytosol)

92. 1-hydroxy-2-methyl-2-(E)-butenyl 4-diphosphate reductase (ipdp), EC 1.17.1.2
   H+ + 1-hydroxy-2-methyl-2-(E)-butenyl 4-diphosphate + Nicotinamide adenine dinucleotide - reduced → H2O + Isopentenyl diphosphate + Nicotinamide adenine dinucleotide  (cytosol)
   Genes: WP_022608397.1

93. Lipoyl(octanoyl) transferase
   H+ + Octanoyl-ACP (n-C8:0ACP) → Acyl carrier protein + Octanoate (protein bound)  (cytosol)
   Genes: WP_022606339.1

94. Lipoate synthase
   [4Fe-4S] iron-sulfur cluster + 2 S-Adenosyl-L-methionine + H+ + Nicotinamide adenine dinucleotide + Octanoate (protein bound) → [2Fe-2S] iron-sulfur cluster + 2 5'-Deoxyadenosine + 2 Fe2+ + Lipoate (protein bound) + 2 L-Methionine + Nicotinamide adenine dinucleotide - reduced  (cytosol)
   Genes: WP_022606380.1

95. Biotin synthase
   [2Fe-2S] iron-sulfur cluster + S-Adenosyl-L-methionine + Dethiobiotin → [2Fe-1S] desulfurated iron-sulfur cluster + Biotin + 5'-Deoxyadenosine + H+ + L-Methionine  (cytosol)

96. ISC [2Fe-2S] regeneration
   [2Fe-1S] desulfurated iron-sulfur cluster + IscS with bound sulfur + IscU scaffold protein → 4 H+ + IscS sulfur acceptor protein + IscU with bound [2Fe-2S] cluster  (cytosol)
   Genes: WP_022604106.1 and WP_022609109.1

97. ISC Cysteine desulfuration
   L-Cysteine + IscS sulfur acceptor protein → L-Alanine + IscS with bound sulfur  (cytosol)
   Genes: WP_022604106.1 or WP_022608671.1

98. ISC [2Fe-2S] Synthesis II
   Flavin adenine dinucleotide reduced + 2 Fe2+ + 2 IscS with bound sulfur + IscU with bound [2Fe-2S] cluster → Flavin adenine dinucleotide oxidized + 6 H+ + 2 IscS sulfur acceptor protein + IscU with two bound [2Fe-2S] clusters  (cytosol)
   Genes: WP_022604106.1 and WP_022609109.1

99. ISC [4Fe-4S] Reduction
   Flavin adenine dinucleotide reduced + 2 H+ + IscU with two bound [2Fe-2S] clusters → Flavin adenine dinucleotide oxidized + IscU with bound [4Fe-4S] cluster  (cytosol)
   Genes: WP_022604106.1 and WP_022609109.1

100. ISC [4Fe-4S] Transfer
   4 H+ + IscU with bound [4Fe-4S] cluster → [4Fe-4S] iron-sulfur cluster + IscU scaffold protein  (cytosol)
   Genes: WP_022604106.1 and WP_022609109.1

101. ISC [2Fe-2S] Transfer
   4 H+ + IscU with bound [2Fe-2S] cluster → [2Fe-2S] iron-sulfur cluster + IscU scaffold protein  (cytosol)
   Genes: WP_022604106.1 and WP_022609109.1

102. SUF [2Fe-2S] regeneration
   [2Fe-1S] desulfurated iron-sulfur cluster + ATP + H2O + SufBCD scaffold complex + SufSE with bound sulfur → ADP + 5 H+ + Phosphate + SufBCD with bound [2Fe-2S] cluster + SufSE sulfur acceptor complex  (cytosol)
   Genes: WP_022604423.1 and WP_022604425.1 and WP_022604427.1 and WP_022604984.1 and WP_040655803.1

103. SUF [2Fe-2S] Transfer
   4 H+ + SufBCD with bound [2Fe-2S] cluster → [2Fe-2S] iron-sulfur cluster + SufBCD scaffold complex  (cytosol)

104. SUF Cysteine desulfuration
   L-Cysteine + SufSE sulfur acceptor complex → L-Alanine + SufSE with bound sulfur  (cytosol)
   Genes: WP_022604984.1 and WP_040655803.1

105. 5'-deoxyadenosine nuclosidase
   5'-Deoxyadenosine + H2O → 5'-deoxyribose + Adenine  (cytosol)

106. 3-methyl-2-oxobutanoate hydroxymethyltransferase, EC 2.1.2.11
   3-Methyl-2-oxobutanoate + H2O + 5,10-Methylenetetrahydrofolate → 2-Dehydropantoate + 5,6,7,8-Tetrahydrofolate  (cytosol)
   Genes: WP_022607831.1

107. 2-dehydropantoate 2-reductase, EC 1.1.1.169
   2-Dehydropantoate + H+ + Nicotinamide adenine dinucleotide phosphate - reduced → Nicotinamide adenine dinucleotide phosphate + (R)-Pantoate  (cytosol)
   Genes: WP_022606095.1

108. NAD diphosphatase, EC 3.6.1.9
   H2O + Nicotinamide adenine dinucleotide → AMP + 2 H+ + NMN  (cytosol)
   Genes: WP_022608935.1

109. Nicotinamide-nucleotide amidase, EC 3.5.1.42
   H2O + NMN → Ammonium + Nicotinate D-ribonucleotide  (cytosol)

110. NAD kinase, EC 2.7.1.23
   ATP + Nicotinamide adenine dinucleotide → ADP + H+ + Nicotinamide adenine dinucleotide phosphate  (cytosol)
   Genes: WP_022607226.1 or WP_022607527.1

111. Nicotinic acid mononucleotide pyrophosphorylase, EC 6.3.4.21
   ATP + H2O + Nicotinate + 5-Phospho-alpha-D-ribose 1-diphosphate → ADP + Nicotinate D-ribonucleotide + Phosphate + Diphosphate  (cytosol)
   Genes: WP_022604270.1

112. Nmn hydrolysis, EC 3.1.3.5
   H2O + NMN → Phosphate + N Ribosylnicotinamide C11H15N2O5  (extracellular space)
   Genes: WP_022608553.1

113. Phosphopantothenoylcysteine decarboxylase, EC 4.1.1.36
   N-((R)-4-Phosphopantothenoyl)-L-cysteine + H+ → CO2 + Pantetheine 4'-phosphate  (cytosol)
   Genes: WP_040656549.1

114. Pantetheine-phosphate adenylyltransferase, EC 2.7.7.3
   ATP + H+ + Pantetheine 4'-phosphate → Dephospho-CoA + Diphosphate  (cytosol)
   Genes: WP_022608641.1

115. Dephospho-CoA kinase, EC 2.7.1.24
   ATP + Dephospho-CoA → ADP + Coenzyme A + H+  (cytosol)
   Genes: WP_022608063.1

116. (L-seryl)adenylate synthase
   ATP + H+ + L-Serine ⇌ Diphosphate + L-seryl-AMP  (cytosol)
   Genes: WP_022605746.1

Genes: WP_051358082.1, WP_084202410.1, WP_022605981.1, WP_022603932.1, WP_022606983.1, WP_040656539.1, WP_022605757.1, WP_022609340.1, WP_084202485.1, WP_022607604.1, WP_022606246.1, WP_022608132.1, WP_022608742.1, WP_022608988.1, WP_022609305.1, WP_022605660.1, WP_022608544.1, WP_022608872.1, WP_040655881.1, WP_022604134.1, WP_022604403.1, WP_022608397.1, WP_022608275.1, WP_022608302.1, WP_022605853.1, WP_022608063.1, WP_022606095.1, WP_022607671.1, WP_022606489.1, WP_022605902.1, WP_022607663.1, WP_022608876.1, WP_022609303.1, WP_022605642.1, WP_022607570.1, WP_022607030.1, WP_022603695.1, WP_022608918.1, WP_022603656.1, WP_051358258.1, WP_040655960.1, WP_040654555.1, WP_022606297.1, WP_022608090.1, WP_022604247.1, WP_022604106.1, WP_022609109.1, WP_051358248.1, WP_022608671.1, WP_084202381.1, WP_022606339.1, WP_022606380.1, WP_022604264.1, WP_022608943.1, WP_022607831.1, WP_022608935.1, WP_022607226.1, WP_022607527.1, WP_022604270.1, WP_022608553.1, WP_022609054.1, WP_022608600.1, WP_022606527.1, WP_022608677.1, WP_022608253.1, WP_022608947.1, WP_022609292.1, WP_022607031.1, WP_022604232.1, WP_022608240.1, WP_040656289.1, WP_022603998.1, WP_040655915.1, WP_040656275.1, WP_022609257.1, WP_040656549.1, WP_084202453.1, WP_022608641.1, WP_022605852.1, WP_022606954.1, WP_022604834.1, WP_022604423.1, WP_022604425.1, WP_022604427.1, WP_022604984.1, WP_040655803.1, WP_022605746.1, WP_040655278.1, WP_022605535.1, WP_040655220.1, WP_022606533.1, WP_022607865.1, WP_022605964.1, WP_022607867.1, WP_040655797.1, WP_022607675.1, WP_022608261.1

Subsystem: Cofactor and Prosthetic Group Biosynthesis